DNA damage response > photoreactivation
Oryza sativa ssp. japonica, MapMan bin assignment (PLAZA 5.0)

Identifier: 14.9
Parent bin: DNA damage response
Child terms with annotated genes: DNA damage response > photoreactivation > 6-4-type photolyase (UVR3) (1); DNA damage response > photoreactivation > class II photolyase (PHR1) (1)

DNA damage response > photoreactivation > 6-4-type photolyase (UVR3) (1):
LOC4328669

DNA damage response > photoreactivation > class II photolyase (PHR1) (1):
LOC9272017
